Inhibition of DNA recombination at telomere

Organism: Canis familiaris
Source: Reactome R-CFA-9670095; GO: negative regulation of DNA recombination at telomere (GO:0048239)

Inferred computationally, by protein orthology, from the curated human pathway; names of forms and residue numbers follow that pathway's proteins.

PMID: 26581522, 20890289, 26581520

Parent pathway: Telomere Maintenance

Steps in order:

(1) ATRX binds DAXX
Equation: DAXX + ATRX => ATRX:DAXX
Takes place in: nucleoplasm
Where:
  ATRX:DAXX = complex of DAXX, ATRX
PMID: 12953102
Leads to: step 2, step 3

(2) ATRX:DAXX binds to subtelomeric chromosomal regions
Equation: ATRX:DAXX + Extended And Processed Telomere End and Associated DNA Binding and Packaging Protein Complex Folded Into Higher Order Structure => Telomere:Shelterin:Nucleosome:ATRX:DAXX
Takes place in: nucleoplasm
Where:
  Extended And Processed Telomere End and Associated DNA Binding and Packaging Protein Complex Folded Into Higher Order Structure = complex of Extended And Processed Telomere End Folded Into Higher Order Structure, 3 Shelterin complex, POT1, Nucleosome
  Extended And Processed Telomere End Folded Into Higher Order Structure = complex of ligated C-strand Okazaki fragment, Ghost homologue of G-strand Chromosome end with two additional single strand repeats and a subterminal loop - Telomeric
  Shelterin complex = complex of 2 TERF2IP, TERF1 homodimer, POT1, TINF2, ACD, TERF2 homodimer
  TERF1 homodimer = complex of 2 TERF1
  TERF2 homodimer = complex of 2 TERF2
  Nucleosome = complex of 2 Homologues of HIST3H3, 2 Histone H2A, 2 LOC119867697, 2 Histone H2B
  Homologues of HIST3H3 = any of H3C4(2-136), LOC119877881
  Histone H2A = any of A0A8I3Q3X7, A0A8I3NZV6, H2AC4, HIST1H2AD homologue H2AC16, H2AC6, HIST2H2AC homologue A0A8I3NGV0, H2AJ, H2AZ2, H2AX
  Histone H2B = any of Homologues of HIST3H2BB, Homologues of HIST1H2BA, LOC119877882, A0A8I3NWA6, HIST1H2BH homologue H2BC15, HIST1H2BO, HIST2H2BE homologue H2BC21, H2BC3
  Homologues of HIST3H2BB = any of HIST3H2BB homologue H2BC26, HIST3H2BB
  Homologues of HIST1H2BA = any of H2BC2
  Telomere:Shelterin:Nucleosome:ATRX:DAXX = complex of ATRX:DAXX, Extended And Processed Telomere End and Associated DNA Binding and Packaging Protein Complex Folded Into Higher Order Structure
PMID: 26055325
Follows, from another pathway: Incorporation Of Extended And Processed Telomere End Into Higher Order T-Loop And Associated Protein Structure (in Packaging Of Telomere Ends)
Leads to: step 3

(3) Histone H3.3 deposition at telomere
Equation: Telomere:Shelterin:Nucleosome:ATRX:DAXX + 2 LOC612779 => 2 Homologues of HIST3H3 + Telomere:Shelterin:Nucleosome (H3F3A):ATRX:DAXX
Takes place in: nucleoplasm
Activators (+): ATRX:DAXX
Where:
  Telomere:Shelterin:Nucleosome (H3F3A):ATRX:DAXX = complex of ATRX:DAXX, Telomere:Shelterin:Nucleosome (H3F3A)
  Telomere:Shelterin:Nucleosome (H3F3A) = complex of Extended And Processed Telomere End Folded Into Higher Order Structure, Nucleosome (H3F3A), 3 Shelterin complex, POT1
  Nucleosome (H3F3A) = complex of 2 Histone H2A, 2 LOC119867697, 2 Histone H2B, 2 LOC612779
PMID: 20651253, 20211137

Members (30): A0A8I3NGV0, A0A8I3NWA6, A0A8I3NZV6, A0A8I3Q3X7, ACD, ATRX, DAXX, H2AC16, H2AC4, H2AC6, H2AJ, H2AX, H2AZ2, H2BC10, H2BC15, H2BC2, H2BC21, H2BC26, H2BC27, H2BC3, H3C4, LOC119867697, LOC119877881, LOC119877882, LOC612779, POT1, TERF1, TERF2, TERF2IP, TINF2